Organism: Pelomicrobium methylotrophicum. Proteins placed by automatic annotation (unreviewed entries).

Member: dTDP-4-dehydrorhamnose 3,5-epimerase (EC 5.1.3.13). Genes: rfbC (FR698_02205, A0A5C7EL54)
  dTDP-4-dehydro-6-deoxy-alpha-D-glucose = dTDP-4-dehydro-beta-L-rhamnose [RHEA:16969]
Member: dTDP-4-dehydrorhamnose reductase (EC 1.1.1.133). Genes: rfbD (FR698_02515, A0A5C7EWM9)
  dTDP-beta-L-rhamnose + NADP(+) = dTDP-4-dehydro-beta-L-rhamnose + NADPH + H(+) [RHEA:21796]

Pathway: dTDP-L-rhamnose biosynthesis (carbohydrate biosynthesis) in Pelomicrobium methylotrophicum.
